Clusters of the STRING functional association network
Organism: Corynebacterium striatum
Each line gives the genes, then the name.

feuA, KKO79920.1, KKO80024.1, KKO79921.1, KKO79922.1, ydaH, KKO79924.1 -> Mixed, incl. FecCD transport family, and Peptidase dimerisation domain
KKO78974.1, KKO78988.1, KKO78995.1, KKO79001.1, KKO79002.1, hmuT, htaA, KKO79005.1, KKO78599.1, KKO78600.1, tetB, KKO78746.1, KKO78602.1, KKO78603.1, KKO78230.1 -> Mixed, incl. Htaa, and ABC transporter transmembrane region
KKO79001.1, KKO79002.1, hmuT, htaA, KKO79005.1 -> Mixed, incl. Inhibition of nitric oxide production, and Iron ion homeostasis
KKO78599.1, KKO78600.1, tetB, KKO78746.1, KKO78602.1, KKO78603.1 -> Mixed, incl. ABC transporter transmembrane region, and Ferrous iron binding
KKO79543.1, KKO79506.1, KKO79507.1, KKO79508.1, KKO77593.1, KKO77594.1 -> Mixed, incl. Enoyl-(Acyl carrier protein) reductase, and Carboxymuconolactone decarboxylase family
KKO79363.1, KKO79364.1, KKO78763.1, KKO78699.1, KKO78700.1 -> Mixed, incl. Substrate binding domain of ABC-type glycine betaine transport system, and AAA domain
KKO79961.1, KKO79964.1, mtrB, mtrA2, KKO79968.1, KKO79860.1, KKO79796.1, KKO79797.1, KKO79799.1, KKO79800.1, KKO79484.1, senX3, hmuO, KKO79072.1, KKO79013.1, KKO79014.1, KKO79015.1, KKO78407.1, KKO78408.1, phoU, pstB, pstA, pstC, KKO78751.1, KKO78752.1, KKO78760.1, KKO78661.1, KKO77765.1, mprB, KKO77767.1, KKO77819.1, KKO77768.1, KKO77399.1, KKO77400.1, KKO77401.1, KKO77405.1, KKO77131.1, KKO77132.1, KKO77065.1, KKO77066.1, KKO77096.1, KKO77069.1, KKO77087.1 -> Mixed, incl. Phosphorelay signal transduction system, and Phosphate ion transport
KKO79860.1, KKO79796.1, KKO79797.1, KKO79799.1, KKO79800.1, KKO79484.1, hmuO, KKO79072.1, KKO79013.1, KKO79014.1, KKO79015.1, KKO78407.1, KKO78408.1, KKO78760.1, KKO78661.1, KKO77399.1, KKO77400.1, KKO77401.1, KKO77405.1, KKO77131.1, KKO77132.1, KKO77065.1, KKO77066.1, KKO77096.1, KKO77069.1, KKO77087.1 -> Mixed, incl. Phosphorelay signal transduction system, and PspC domain
KKO79860.1, KKO79796.1, KKO79797.1, KKO79799.1, KKO79800.1, hmuO, KKO79072.1, KKO79013.1, KKO79014.1, KKO79015.1, KKO78407.1, KKO78408.1, KKO78760.1, KKO78661.1, KKO77131.1, KKO77132.1, KKO77065.1, KKO77066.1, KKO77096.1, KKO77069.1 -> Phosphorelay signal transduction system, and ABC-2 family transporter protein
KKO79796.1, KKO79797.1, KKO79799.1, KKO79800.1, KKO79072.1, KKO79013.1, KKO79014.1, KKO79015.1, KKO78407.1, KKO78408.1, KKO78760.1, KKO78661.1, KKO77131.1, KKO77132.1 -> Phosphorelay signal transduction system, and ABC-2 family transporter protein
KKO79796.1, KKO79797.1, KKO79799.1, KKO79800.1, KKO78407.1, KKO78408.1, KKO78760.1, KKO78661.1 -> Histidine kinase, and ABC-2 family transporter protein
KKO79860.1, hmuO, KKO77065.1, KKO77066.1, KKO77096.1 -> Mixed, incl. Helix-turn-helix diphteria tox regulatory element, and Pyridine nucleotide-disulphide oxidoreductase
KKO79847.1, rnc, agcS, acyP, ftsY -> Mixed, incl. Protein targeting to ER, and Alanine transport
KKO79484.1, KKO77399.1, KKO77400.1, KKO77401.1, KKO77087.1 -> PspC domain, and cheY-homologous receiver domain
KKO79964.1, mtrB, mtrA2, KKO79968.1, senX3, phoU, pstB, pstA, pstC, KKO78751.1, KKO78752.1, KKO77765.1, mprB, KKO77767.1, KKO77819.1, KKO77768.1 -> Mixed, incl. Two-component regulatory system, and Phosphate ion transport
KKO79964.1, mtrB, mtrA2, KKO79968.1, KKO78751.1, KKO78752.1, KKO77765.1, mprB, KKO77767.1, KKO77819.1, KKO77768.1 -> Mixed, incl. Two-component regulatory system, and Lipoprotein
KKO79964.1, mtrB, mtrA2, KKO79968.1, KKO78751.1, KKO78752.1 -> Two-component regulatory system, and Lipoprotein
KKO77765.1, mprB, KKO77767.1, KKO77819.1, KKO77768.1 -> Two-component regulatory system, and Domain present in PSD-95, Dlg, and ZO-1/2.
senX3, phoU, pstB, pstA, pstC -> Phosphate ion transport
KKO79969.1, KKO80009.1, KKO80016.1, KKO79645.1, KKO79776.1, KKO79777.1, KKO79778.1, KKO79865.1, KKO79787.1, KKO79310.1, KKO79311.1, KKO79323.1, KKO79325.1, KKO79528.1, KKO79367.1, KKO79368.1, KKO79369.1, KKO79370.1, KKO79459.1, lysE, argP, KKO79481.1, KKO79482.1, KKO79483.1, KKO79059.1, KKO78939.1, piuB, KKO79041.1, KKO78722.1, KKO78723.1, KKO78417.1, KKO78581.1, KKO78584.1, KKO78647.1, KKO78648.1, KKO78246.1, KKO78248.1, KKO77791.1, KKO77823.1, KKO77793.1, wcaG, KKO77795.1, KKO77796.1, KKO77797.1, KKO77369.1, KKO77371.1, dcp, KKO77227.1, KKO76896.1, KKO76897.1, KKO76842.1, KKO76864.1, KKO76844.1, KKO76865.1 -> Mixed, incl. Transcription regulation, and Cellular response to DNA damage stimulus
KKO79776.1, KKO79777.1, KKO79778.1, KKO79310.1, KKO79311.1, KKO79481.1, KKO79482.1, KKO79483.1, KKO79059.1, KKO78939.1, KKO78581.1, KKO78584.1, KKO78647.1, KKO77791.1, KKO77823.1, KKO77793.1, wcaG, KKO77795.1, KKO77796.1, KKO77797.1, KKO77227.1, KKO76896.1, KKO76897.1, KKO76842.1, KKO76864.1, KKO76844.1, KKO76865.1 -> Mostly uncharacterized, incl. Bacterial regulatory proteins, tetR family, and Acyltransferase family
KKO79310.1, KKO79311.1, KKO79481.1, KKO79482.1, KKO79483.1, KKO79059.1, KKO78939.1, KKO78647.1, KKO77791.1, KKO77823.1, KKO77793.1, wcaG, KKO77795.1, KKO77796.1, KKO77797.1, KKO77227.1, KKO76896.1, KKO76897.1 -> Mixed, incl. Bacterial regulatory proteins, tetR family, and Acyltransferase family
KKO79310.1, KKO79311.1, KKO79059.1, KKO78939.1, KKO78647.1, KKO77791.1, KKO77823.1, KKO77793.1, wcaG, KKO77795.1, KKO77796.1, KKO77797.1, KKO77227.1 -> Mixed, incl. Acyltransferase family, and Bacterial regulatory proteins, tetR family
KKO77793.1, wcaG, KKO77795.1, KKO77796.1, KKO77797.1 -> Mixed, incl. MMPL family, and Glycosyl transferase 4-like
KKO79059.1, KKO78939.1, KKO78647.1, KKO77791.1, KKO77823.1 -> Acyltransferase family, and Domain of unknown function (DUF1648)
KKO79481.1, KKO79482.1, KKO79483.1, KKO76896.1, KKO76897.1 -> LysR substrate binding domain, and Copper ion transport
KKO79776.1, KKO79777.1, KKO79778.1, KKO78581.1, KKO78584.1 -> Mixed, incl. Helix_turn_helix, mercury resistance, and Protein import
KKO79969.1, KKO80009.1, KKO80016.1, KKO79645.1, KKO79865.1, KKO79787.1, KKO79323.1, KKO79325.1, KKO79528.1, KKO79367.1, KKO79368.1, KKO79369.1, KKO79370.1, KKO79459.1, lysE, argP, piuB, KKO79041.1, KKO78722.1, KKO78723.1, KKO78417.1, KKO78648.1, KKO78246.1, KKO78248.1, KKO77369.1, KKO77371.1, dcp -> Mixed, incl. This entry represents the C-terminal ligand binding domain of many members of the GntR family. This domain probably binds to a range of effector molecules that regulate the transcription of genes through the action of the N-terminal DNA-binding ..., and LysE type translocator
KKO80009.1, KKO79645.1, KKO79370.1, KKO79459.1, lysE, argP, piuB, KKO79041.1, KKO78722.1, KKO78723.1, KKO78417.1, KKO78648.1, KKO78246.1, KKO78248.1 -> Mixed, incl. This entry represents the C-terminal ligand binding domain of many members of the GntR family. This domain probably binds to a range of effector molecules that regulate the transcription of genes through the action of the N-terminal DNA-binding ..., and LysE type translocator
KKO80009.1, KKO79645.1, KKO79370.1, KKO79041.1, KKO78246.1, KKO78248.1 -> This entry represents the C-terminal ligand binding domain of many members of the GntR family. This domain probably binds to a range of effector molecules that regulate the transcription of genes through the action of the N-terminal DNA-binding ..., and LysE type translocator
deaD, KKO78579.1, KKO78714.1, KKO78235.1, nnrD -> Response to cold, and Ribosomal protein S1-like RNA-binding domain
KKO79459.1, lysE, argP, piuB, KKO78648.1 -> Mixed, incl. LysE type translocator, and PepSY-associated TM region
KKO79969.1, KKO80016.1, KKO79865.1, KKO79787.1, KKO79323.1, KKO79325.1 -> Mixed, incl. D-amino acid catabolic process, and Domain present in phytochromes and cGMP-specific phosphodiesterases.
KKO79304.1, KKO79305.1, KKO79306.1, phoH, KKO79308.1, KKO78966.1, KKO78403.1, KKO78404.1, KKO78406.1, KKO77435.1, KKO77436.1, KKO77338.1 -> Mixed, incl. N-acetyltransferase activity, and AAA domain
KKO79304.1, KKO79305.1, KKO79306.1, phoH, KKO79308.1 -> Mixed, incl. AAA domain, and LGFP repeat
KKO78403.1, KKO78404.1, KKO78406.1, KKO77435.1, KKO77436.1 -> Mixed, incl. RNA pseudouridylate synthase, and Universal stress protein family
KKO79536.1, KKO79537.1, KKO79447.1, ligA, KKO79450.1, ogtA, KKO78938.1, KKO78975.1, KKO78976.1, KKO78977.1, KKO78978.1, KKO78979.1, KKO78980.1, KKO78984.1, KKO78985.1, KKO79070.1, KKO78986.1, tag, KKO77821.1, KKO77776.1 -> Mixed, incl. 6-O-methylguanine DNA methyltransferase, DNA binding domain, and Base excision repair
ogtA, KKO78938.1, KKO78975.1, KKO78976.1, KKO78977.1, KKO78978.1, KKO78979.1, KKO78980.1, KKO78984.1, KKO78985.1, KKO79070.1, KKO78986.1, tag, KKO77821.1, KKO77776.1 -> Mixed, incl. 6-O-methylguanine DNA methyltransferase, DNA binding domain, and Putative zinc-finger
KKO78975.1, KKO78976.1, KKO78977.1, KKO78978.1, KKO78979.1, KKO78980.1, KKO78984.1, KKO78985.1, KKO79070.1, KKO78986.1 -> Mixed, incl. 6-O-methylguanine DNA methyltransferase, DNA binding domain, and NADPH-dependent FMN reductase
KKO78975.1, KKO78976.1, KKO78977.1, KKO78978.1, KKO78979.1 -> Mixed, incl. 6-O-methylguanine DNA methyltransferase, DNA binding domain, and S4 RNA-binding domain
